Organism: Rattus norvegicus (translated from human by orthology)

Regulation collected from pathway and interaction resources:
- A0A0G2JSI8 regulates transcription of [this gene product] [HTRIdb; PMID 20610535]
- Foxp3 regulates transcription of [this gene product] [HTRIdb; PMID 20554955]
- Binding partners, no direction known: Sun1 [HPRD, SPIKE; PMID 16169070]; Ubc [BioGRID, HINT; PMID 23760507, 22119785, 28190767, 31699778]

Target: Ubac2
Identifier: F7FKE7